Acetyl-CoA biosynthesis in Rhodobacter capsulatus SB 1003

Class: Metabolic intermediate biosynthesis. Proteins placed by automatic annotation (unreviewed entries).

Sub-pathway: acetyl-CoA from acetate
Step 1 of 2: acetate kinase (EC 2.7.2.1). Genes: ackA (RCAP_rcc02214, D5AKV4), ackA (RCAP_rcc00833, D5AQ11), ackA (RCAP_rcc03373, D5AS75)
  acetate + ATP = acetyl phosphate + ADP [RHEA:11352]
